# Glyoxylate and dicarboxylate metabolism - Metapseudomonas otitidis
KEGG pathway poj00630
Organism: Metapseudomonas otitidis (Prokaryotes > Bacteria > other Gammaproteobacteria > Metapseudomonas)
The steps and any description are KEGG's general ones. This genome's genes are matched to them by orthology.
Class: Metabolism > Carbohydrate metabolism

[Glyoxylate cycle (module M00012, partly present)]
1. Acetyl-CoA + Oxaloacetate <=> Citrate. Citrate + CoA <=> Acetyl-CoA + H2O + Oxaloacetate (R00351, EC 2.3.3.1, 2.3.3.5). Catalysed by citrate synthase: gltA (PtoMrB4_35440); 2-methylcitrate synthase: prpC (PtoMrB4_18650).
2. Citrate <=> cis-Aconitate. Citrate <=> cis-Aconitate + H2O (R01325, EC 4.2.1.3). Catalysed by aconitate hydratase 2 / 2-methylisocitrate dehydratase: acnB (PtoMrB4_18860); aconitate hydratase A / 2-methylisocitrate dehydratase: acnA (PtoMrB4_33890).
3. cis-Aconitate <=> Isocitrate. Isocitrate <=> cis-Aconitate + H2O (R01900, EC 4.2.1.3). Catalysed by aconitate hydratase 2 / 2-methylisocitrate dehydratase: acnB; aconitate hydratase A / 2-methylisocitrate dehydratase: acnA.
4. Isocitrate => Glyoxylate. Isocitrate <=> Succinate + Glyoxylate (R00479, EC 4.1.3.1). Catalysed by isocitrate/methylisocitrate lyase: PtoMrB4_22720.
5. Acetyl-CoA + Glyoxylate <=> (S)-Malate. (S)-Malate + CoA <=> Acetyl-CoA + H2O + Glyoxylate (R00472, EC 2.3.3.9). Catalysed by malate synthase: glcB (PtoMrB4_05110).
6. (S)-Malate <=> Oxaloacetate. Reaction R00342. No gene is listed for this step.

[Further reactions]
* Acetyl-CoA => Acetoacetyl-CoA. 2 Acetyl-CoA <=> CoA + Acetoacetyl-CoA (R00238, EC 2.3.1.9). Catalysed by acetyl-CoA C-acetyltransferase: PtoMrB4_07270, PtoMrB4_20690, atoB_1 (PtoMrB4_21840), PtoMrB4_27210, PtoMrB4_29600, PtoMrB4_47140, atoB_2 (PtoMrB4_48460).
* (R)-3-Hydroxybutanoyl-CoA => Crotonoyl-CoA. (R)-3-Hydroxybutanoyl-CoA <=> Crotonoyl-CoA + H2O (R03027, EC 4.2.1.55). Catalysed by 3-hydroxybutyryl-CoA dehydratase: PtoMrB4_14930.
* 2-Phosphoglycolate => Glycolate. 2-Phosphoglycolate + H2O <=> Glycolate + Orthophosphate (R01334, EC 3.1.3.18). Catalysed by phosphoglycolate phosphatase: PtoMrB4_00510, gph1 (PtoMrB4_06220), PtoMrB4_40540.
* Hydrogen peroxide => Oxygen. 2 Hydrogen peroxide <=> Oxygen + 2 H2O (R00009, EC 1.11.1.6). Catalysed by catalase: PtoMrB4_21500, katE (PtoMrB4_26350), katB (PtoMrB4_32800).
* Glycine => L-Serine. 5,10-Methylenetetrahydrofolate + Glycine + H2O <=> Tetrahydrofolate + L-Serine (R00945, EC 2.1.2.1). Catalysed by glycine hydroxymethyltransferase: glyA1 (PtoMrB4_04810), glyA2 (PtoMrB4_10420).
* Hydroxypyruvate => D-Glycerate. D-Glycerate + NAD+ <=> Hydroxypyruvate + NADH + H+ (R01388, EC 1.1.1.29). Catalysed by glycerate dehydrogenase: hprA (PtoMrB4_47180).
* Glycine => Ammonia. Glycine + Tetrahydrofolate + NAD+ <=> 5,10-Methylenetetrahydrofolate + Ammonia + CO2 + NADH + H+ (R01221, EC 1.4.1.27). Catalysed by glycine cleavage system P protein (glycine dehydrogenase): gcvP (PtoMrB4_31780); dihydrolipoyl dehydrogenase: lpdG (PtoMrB4_35370); glycine cleavage system T protein (aminomethyltransferase): gcvT (PtoMrB4_02610), PtoMrB4_31800; glycine cleavage system H protein: gcvH2 (PtoMrB4_02620), gcvH1 (PtoMrB4_31770).
* Glyoxylate => 2-Hydroxy-3-oxopropanoate. 2 Glyoxylate <=> 2-Hydroxy-3-oxopropanoate + CO2 (R00013, EC 4.1.1.47). Catalysed by tartronate-semialdehyde synthase: gcl (PtoMrB4_35780).
* Formate <=> CO2. Formate + NAD+ <=> H+ + CO2 + NADH (R00519, EC 1.17.1.9). Catalysed by formate dehydrogenase major subunit: fdhF (PtoMrB4_04610), fdnG (PtoMrB4_07780); formate dehydrogenase iron-sulfur subunit: fdsB (PtoMrB4_04600), fdnH (PtoMrB4_07790); formate dehydrogenase subunit delta: PtoMrB4_04620; formate dehydrogenase subunit gamma: fdsG (PtoMrB4_04590), fdnI (PtoMrB4_07800).
* Glycolaldehyde <=> Glycolate. Glycolaldehyde + NAD+ + H2O <=> Glycolate + NADH + H+ (R01333, EC 1.2.1.21). Catalysed by lactaldehyde dehydrogenase / glycolaldehyde dehydrogenase: aldA (PtoMrB4_31300).
* Glycolate <=> Glyoxylate. Glycolate + NAD+ <=> Glyoxylate + NADH + H+ (R00717, EC 1.1.1.29). Catalysed by glycerate dehydrogenase: hprA.
* L-Glutamate => L-Glutamine. ATP + L-Glutamate + Ammonia <=> ADP + Orthophosphate + L-Glutamine (R00253, EC 6.3.1.2). Catalysed by glutamine synthetase: PtoMrB4_02770, spuB (PtoMrB4_02790), PtoMrB4_05730, PtoMrB4_36760, PtoMrB4_44100, glnA (PtoMrB4_52720), PtoMrB4_55410.
* Hydroxypyruvate <=> 2-Hydroxy-3-oxopropanoate (R01394, EC 5.3.1.22). Catalysed by hydroxypyruvate isomerase: PtoMrB4_14820, PtoMrB4_35790.
* D-Glycerate <=> 2-Hydroxy-3-oxopropanoate. D-Glycerate + NAD+ <=> 2-Hydroxy-3-oxopropanoate + NADH + H+ (R01745, EC 1.1.1.60). Catalysed by 2-hydroxy-3-oxopropionate reductase: PtoMrB4_35800.
* D-Glycerate <=> 2-Hydroxy-3-oxopropanoate. D-Glycerate + NADP+ <=> 2-Hydroxy-3-oxopropanoate + NADPH + H+ (R01747, EC 1.1.1.60). Catalysed by 2-hydroxy-3-oxopropionate reductase: PtoMrB4_35800.
* D-Glycerate => 2-Phospho-D-glycerate. D-Glycerate + ATP <=> 2-Phospho-D-glycerate + ADP (R08572, EC 2.7.1.165). Catalysed by glycerate 2-kinase: PtoMrB4_35810.
* Acetate => Acetyl-CoA. ATP + Acetate + CoA <=> AMP + Diphosphate + Acetyl-CoA (R00235, EC 6.2.1.1). Catalysed by acetyl-CoA synthetase: PtoMrB4_27190, acsA1 (PtoMrB4_40150), acsA2 (PtoMrB4_48440).
* 4-Hydroxy-2-oxoglutarate <=> Pyruvate + Glyoxylate (R00470, EC 4.1.3.42). Catalysed by 2-dehydro-3-deoxyphosphogluconate aldolase / (4S)-4-hydroxy-2-oxoglutarate aldolase: PtoMrB4_24260, PtoMrB4_38350.
* N-Formylderivatives => Formate. N-Formyl-L-glutamate + H2O <=> Formate + L-Glutamate (R00525, EC 3.5.1.68). Catalysed by N-formylglutamate deformylase: hutG (PtoMrB4_52450).
* N-Formylderivatives => Formate. 10-Formyltetrahydrofolate + H2O <=> Formate + Tetrahydrofolate (R00944, EC 3.5.1.10). Catalysed by formyltetrahydrofolate deformylase: purU2 (PtoMrB4_04860), purU1 (PtoMrB4_13480).
* N-Formylderivatives => Formate. L-Formylkynurenine + H2O <=> Formate + L-Kynurenine (R01959, EC 3.5.1.9). Catalysed by arylformamidase: kynB (PtoMrB4_34430).

[Modules complete in this genome]
* Glycine cleavage system (M00621)
